Fatty acid beta-oxidation in Advenella kashmirensis W13003

Class: Lipid metabolism. Proteins placed by automatic annotation (unreviewed entries).

Member: long-chain-acyl-CoA dehydrogenase (EC 1.3.8.8); medium-chain acyl-CoA dehydrogenase (EC 1.3.8.7). Genes: W822_13005 (V8QRT8)
  a long-chain 2,3-saturated fatty acyl-CoA + oxidized [electron-transfer flavoprotein] + H(+) = a long-chain (2E)-enoyl-CoA + reduced [electron-transfer flavoprotein] [RHEA:17721]
  a medium-chain 2,3-saturated fatty acyl-CoA + oxidized [electron-transfer flavoprotein] + H(+) = a medium-chain (2E)-enoyl-CoA + reduced [electron-transfer flavoprotein] [RHEA:14477]
Member: 3-hydroxyacyl-CoA dehydrogenase (EC 1.1.1.35). Genes: W822_20330 (V8QN18), W822_12995 (V8QPY6)
  a (3S)-3-hydroxyacyl-CoA + NAD(+) = a 3-oxoacyl-CoA + NADH + H(+) [RHEA:22432]
